Carbohydrate-active enzymes of one genome, by CAZy family (locus or protein name [GenBank protein]).
Glycoside Hydrolases (GH) in 23 proteins; GlycosylTransferases (GT) in 37 proteins; Polysaccharide Lyases (PL) in 2 proteins; Carbohydrate Esterases (CE) in 3 proteins; Auxiliary Activitys (AA) in 1 proteins; Carbohydrate-Binding Modules (CBM) in 3 proteins

GH3 (1): GCE56_07935 (NagZ) [QKQ95483.1]
GH4 (1): GCE56_19065 [QKQ97548.1]
GH8 (1): GCE56_20370 [QKQ97767.1]
GH23 (4): GCE56_03235 (SltY) [QKQ94632.1]; GCE56_13120 (MltF) [QKQ96451.1]; GCE56_04775 (MltC) [QKQ94919.1]; GCE56_08600 [QKQ95611.1]
GH23+CBM50+CBM50 (1): GCE56_04320 (MltD) [QKQ94836.1]
GH24 (2): GCE56_08145 [QKQ95524.1]; GCE56_05660 [QKQ95070.1]
GH32 (1): GCE56_14985 [QKQ96803.1]
GH33 (1): GCE56_18995 [QKQ97534.1]
GH65 (1): GCE56_04635 [QKQ94896.1]
GH73 (2): GCE56_11855 (FlgJ) [QKQ96226.1]; GCE56_17625 [QKQ97274.1]
GH102 (1): GCE56_15590 (MltA) [QKQ96914.1]
GH103 (1): GCE56_09195 [QKQ95720.1]
GH105 (1): GCE56_14170 [QKQ96649.1]
GH154 (1): GCE56_14235 [QKQ96662.1]
GHnc (4): GCE56_00015 [QKQ94055.1]; GCE56_16230 [QKQ97033.1]; GCE56_17190 [QKQ97199.1]; GCE56_07895 (MltG) [QKQ95475.1]
GT2 (9): GCE56_08685 (ArnC) [QKQ95627.1]; GCE56_00655 [QKQ94170.1]; GCE56_00640 [QKQ94167.1]; GCE56_00530 [QKQ94145.1]; GCE56_00850 [QKQ94207.1]; GCE56_20340 (BcsA) [QKQ97761.1]; GCE56_14015 (BcsA) [QKQ96619.1]; GCE56_00670 [QKQ94173.1]; GCE56_16835 [QKQ97135.1]
GT4 (6): GCE56_00715 [QKQ94182.1]; GCE56_00510 [QKQ94142.1]; GCE56_00495 [QKQ94139.1]; GCE56_00545 [QKQ94148.1]; GCE56_00540 [QKQ94147.1]; GCE56_00505 [QKQ94141.1]
GT9 (4): GCE56_00560 [QKQ94151.1]; GCE56_00550 (RfaQ) [QKQ94149.1]; GCE56_00570 (RfaF) [QKQ94153.1]; GCE56_00565 (RfaC) [QKQ94152.1]
GT19 (1): GCE56_15420 (LpxB) [QKQ96883.1]
GT25 (2): GCE56_00710 [QKQ94181.1]; GCE56_00665 [QKQ94172.1]
GT26 (1): GCE56_01430 (RffM) [QKQ94302.1]
GT28 (1): GCE56_13870 (MurG) [QKQ96590.1]
GT30 (1): GCE56_00535 [QKQ94146.1]
GT51 (4): GCE56_04250 (MrcB) [QKQ94822.1]; GCE56_03065 (MtgA) [QKQ94599.1]; GCE56_12990 (PbpC) [QKQ96426.1]; GCE56_19895 (MrcA) [QKQ97679.1]
GT56 (1): GCE56_01420 [QKQ94300.1]
GT83 (2): GCE56_08700 (ArnT) [QKQ95630.1]; GCE56_04575 (ArnT) [QKQ94884.1]
GT119 (2): GCE56_05325 (MrdB) [QKQ95016.1]; GCE56_13875 (FtsW) [QKQ96591.1]
GT120 (1): GCE56_01425 (WzyE) [QKQ94301.1]
GT121 (1): GCE56_00515 (RfaL) [QKQ94143.1]
GTnc (1): GCE56_00500 [QKQ94140.1]
PL8 (2): GCE56_14145 [QKQ96644.1]; GCE56_14150 [QKQ96645.1]
CE9 (2): GCE56_14185 (NagA) [QKQ96652.1]; GCE56_05500 (NagA) [QKQ95043.1]
CE11 (1): GCE56_13840 (LpxC) [QKQ97866.1]
AA10 (1): GCE56_17600 [QKQ97269.1]
CBM50 (2): GCE56_09105 (MepM) [QKQ95703.1]; GCE56_15220 (NlpD) [QKQ96848.1]

This is Proteus mirabilis L90-1.